Fructose and mannose metabolism - Cariama cristata (Red-legged seriema)
KEGG pathway ccri00051
Organism: Cariama cristata (Red-legged seriema) (Eukaryotes > Animals > Birds > Cariamiformes)
Projected from a reference pathway through KEGG orthologs, so not all of it need apply to this organism.
Class: Metabolism > Carbohydrate metabolism

GDP-Man biosynthesis, Man => GDP-Man (module M01015, complete in this genome):
Step 1: D-Mannose => D-Mannose 6-phosphate. ATP + D-Mannose <=> ADP + D-Mannose 6-phosphate (R01326, EC 2.7.1.1). Catalysed by hexokinase: HK1 (104169031), 104169489, HKDC1 (104158540), HK2 (104167699).
Step 2: D-Mannose 6-phosphate <=> D-Mannose 1-phosphate (R01818, EC 5.4.2.8). Catalysed by phosphomannomutase: PMM2 (104158673), PMM1 (104168027).
Step 3: D-Mannose 1-phosphate => GDP-mannose. GTP + D-Mannose 1-phosphate <=> Diphosphate + GDP-mannose (R00885, EC 2.7.7.13). Catalysed by mannose-1-phosphate guanylyltransferase: GMPPA (104162595).

Further reactions:
- D-Fructose 6-phosphate <=> D-Mannose 6-phosphate. D-Mannose 6-phosphate <=> D-Fructose 6-phosphate (R00772, EC 5.3.1.8). Catalysed by mannose-6-phosphate isomerase: MPI (104167425).
- GDP-4-dehydro-6-deoxy-D-mannose => GDP-L-fucose. GDP-L-fucose + NADP+ <=> GDP-4-dehydro-6-deoxy-D-mannose + NADPH + H+ (R05692, EC 1.1.1.271). Catalysed by GDP-L-fucose synthase: GFUS (104165978).
- D-Fructose => D-Fructose 6-phosphate. ATP + D-Fructose <=> ADP + D-Fructose 6-phosphate (R00760, EC 2.7.1.1). Catalysed by hexokinase: HK1, 104169489, HKDC1, HK2.
- D-Fructose 6-phosphate => D-Fructose 1,6-bisphosphate. ATP + D-Fructose 6-phosphate <=> ADP + D-Fructose 1,6-bisphosphate (R00756, EC 2.7.1.11). Catalysed by 6-phosphofructokinase 1: PFKP (104154502).
- D-Fructose 1,6-bisphosphate => D-Fructose 6-phosphate. D-Fructose 1,6-bisphosphate + H2O <=> D-Fructose 6-phosphate + Orthophosphate (R00762, EC 3.1.3.11). Catalysed by fructose-1,6-bisphosphatase I: FBP1 (104155576), FBP2 (104156088).
- D-Fructose 1,6-bisphosphate <=> D-Glyceraldehyde 3-phosphate. D-Fructose 1,6-bisphosphate <=> Glycerone phosphate + D-Glyceraldehyde 3-phosphate (R01068, EC 4.1.2.13). Catalysed by fructose-bisphosphate aldolase, class I: ALDOB (104165733).
- D-Glyceraldehyde 3-phosphate <=> Glycerone phosphate (R01015, EC 5.3.1.1). Catalysed by triosephosphate isomerase (TIM): TPI1 (104163301).
- beta-D-Fructose 2,6-bisphosphate => D-Fructose 6-phosphate. beta-D-Fructose 2,6-bisphosphate + H2O <=> D-Fructose 6-phosphate + Orthophosphate (R00763, EC 3.1.3.46). Catalysed by 6-phosphofructo-2-kinase / fructose-2,6-biphosphatase 3: PFKFB3 (104158132); fructose-2,6-bisphosphatase: TIGAR (104168498); 6-phosphofructo-2-kinase / fructose-2,6-biphosphatase 2: PFKFB2 (104159100); 6-phosphofructo-2-kinase / fructose-2,6-biphosphatase 4: 104163182.
- D-Fructose 1-phosphate <=> Glycerone phosphate + D-Glyceraldehyde (R02568, EC 4.1.2.13). Catalysed by fructose-bisphosphate aldolase, class I: ALDOB.
- beta-D-Fructose 2,6-bisphosphate => beta-D-Fructose 6-phosphate. beta-D-Fructose 2,6-bisphosphate + H2O <=> beta-D-Fructose 6-phosphate + Orthophosphate (R02731, EC 3.1.3.46). Catalysed by 6-phosphofructo-2-kinase / fructose-2,6-biphosphatase 3: PFKFB3; fructose-2,6-bisphosphatase: TIGAR.
- D-Sorbitol <=> D-Fructose. D-Sorbitol + NAD+ <=> D-Fructose + NADH + H+ (R00875, EC 1.1.1.14). Catalysed by L-iditol 2-dehydrogenase: SORD (104161058).
- D-Sorbitol <=> alpha-D-Glucose. D-Sorbitol + NADP+ <=> alpha-D-Glucose + NADPH + H+ (R01787, EC 1.1.1.21). Catalysed by aldehyde reductase: 104165529, 104162060, 104162511, 104155586, 104167701.
- L-Fucose 1-phosphate <=> GDP-L-fucose. GTP + L-Fucose 1-phosphate <=> Diphosphate + GDP-L-fucose (R01951, EC 2.7.7.30). Catalysed by fucose-1-phosphate guanylyltransferase: FPGT (104160010).

Modules complete in this genome:
- GDP-Man biosynthesis, Man => GDP-Man (M01015)
- GDP-Man biosynthesis, Fru-6P => GDP-Man (M01000)
